Histidine metabolism - Klebsiella quasipneumoniae
KEGG pathway kqu00340
Organism: Klebsiella quasipneumoniae (Prokaryotes > Bacteria > Enterobacteria > Klebsiella)
The steps and any description are KEGG's general ones. This genome's genes are matched to them by orthology.
Class: Metabolism > Amino acid metabolism

## Histidine biosynthesis, PRPP => histidine (module M00026, complete in this genome)
1) 5-Phospho-alpha-D-ribose 1-diphosphate <=> 1-(5-Phospho-D-ribosyl)-ATP. 1-(5-Phospho-D-ribosyl)-ATP + Diphosphate <=> ATP + 5-Phospho-alpha-D-ribose 1-diphosphate (R01071, EC 2.4.2.17). Catalysed by ATP phosphoribosyltransferase: AVR78_21620.
2) 1-(5-Phospho-D-ribosyl)-ATP => Phosphoribosyl-AMP. 1-(5-Phospho-D-ribosyl)-ATP + H2O <=> Phosphoribosyl-AMP + Diphosphate (R04035, EC 3.6.1.31). Catalysed by phosphoribosyl-AMP cyclohydrolase / phosphoribosyl-ATP pyrophosphohydrolase: AVR78_21655.
3) Phosphoribosyl-AMP => 5-(5-Phospho-D-ribosylaminoformimino)-1-(5-phosphoribosyl)-imidazole-4-carboxamide. Phosphoribosyl-AMP + H2O <=> 5-(5-Phospho-D-ribosylaminoformimino)-1-(5-phosphoribosyl)-imidazole-4-carboxamide (R04037, EC 3.5.4.19). Catalysed by phosphoribosyl-AMP cyclohydrolase / phosphoribosyl-ATP pyrophosphohydrolase: AVR78_21655.
4) 5-(5-Phospho-D-ribosylaminoformimino)-1-(5-phosphoribosyl)-imidazole-4-carboxamide <=> N-(5'-Phospho-D-1'-ribulosylformimino)-5-amino-1-(5''-phospho-D-ribosyl)-4-imidazolecarboxamide (R04640, EC 5.3.1.16). Catalysed by phosphoribosylformimino-5-aminoimidazole carboxamide ribotide isomerase: AVR78_21645.
5) N-(5'-Phospho-D-1'-ribulosylformimino)-5-amino-1-(5''-phospho-D-ribosyl)-4-imidazolecarboxamide => D-erythro-1-(Imidazol-4-yl)glycerol 3-phosphate. N-(5'-Phospho-D-1'-ribulosylformimino)-5-amino-1-(5''-phospho-D-ribosyl)-4-imidazolecarboxamide + L-Glutamine <=> D-erythro-1-(Imidazol-4-yl)glycerol 3-phosphate + 1-(5'-Phosphoribosyl)-5-amino-4-imidazolecarboxamide + L-Glutamate (R04558, EC 4.3.2.10). Catalysed by imidazole glycerol-phosphate synthase subunit HisF: AVR78_21650; imidazole glycerol-phosphate synthase subunit HisH: AVR78_21640.
6) D-erythro-1-(Imidazol-4-yl)glycerol 3-phosphate => 3-(Imidazol-4-yl)-2-oxopropyl phosphate. D-erythro-1-(Imidazol-4-yl)glycerol 3-phosphate <=> 3-(Imidazol-4-yl)-2-oxopropyl phosphate + H2O (R03457, EC 4.2.1.19). Catalysed by imidazoleglycerol-phosphate dehydratase / histidinol-phosphatase: AVR78_21635.
7) 3-(Imidazol-4-yl)-2-oxopropyl phosphate <=> L-Histidinol phosphate. L-Histidinol phosphate + 2-Oxoglutarate <=> 3-(Imidazol-4-yl)-2-oxopropyl phosphate + L-Glutamate (R03243, EC 2.6.1.9). Catalysed by histidinol-phosphate aminotransferase: AVR78_21630.
8) L-Histidinol phosphate => L-Histidinol. L-Histidinol phosphate + H2O <=> L-Histidinol + Orthophosphate (R03013, EC 3.1.3.15). Catalysed by imidazoleglycerol-phosphate dehydratase / histidinol-phosphatase: AVR78_21635.
9) L-Histidinol => L-Histidinal. L-Histidinol + NAD+ <=> L-Histidinal + NADH + H+ (R03012, EC 1.1.1.23). Catalysed by histidinol dehydrogenase: AVR78_21625.
10) L-Histidinal => L-Histidine. L-Histidinal + H2O + NAD+ <=> L-Histidine + NADH + H+ (R01163, EC 1.1.1.23). Catalysed by histidinol dehydrogenase: AVR78_21625.

## Histidine degradation, histidine => N-formiminoglutamate => glutamate (module M00045, complete in this genome)
1) L-Histidine => Urocanate. L-Histidine <=> Urocanate + Ammonia (R01168, EC 4.3.1.3). Catalysed by histidine ammonia-lyase: AVR78_12685, AVR78_15880.
2) Urocanate => 4-Imidazolone-5-propanoate. 4-Imidazolone-5-propanoate <=> Urocanate + H2O (R02914, EC 4.2.1.49). Catalysed by urocanate hydratase: AVR78_12680.
3) 4-Imidazolone-5-propanoate => N-Formimino-L-glutamate. 4-Imidazolone-5-propanoate + H2O <=> N-Formimino-L-glutamate (R02288, EC 3.5.2.7). Catalysed by imidazolonepropionase: AVR78_12665.
4) N-Formimino-L-glutamate => N-Formyl-L-glutamate. Reaction R02286. No gene is listed for this step.
5) N-Formyl-L-glutamate => L-Glutamate. Reaction R00525. No gene is listed for this step.
  Alternative to steps 4-5: N-Formimino-L-glutamate => L-Glutamate. N-Formimino-L-glutamate + H2O <=> L-Glutamate + Formamide (R02285, EC 3.5.3.8). Catalysed by formiminoglutamase: AVR78_12670.

## Compounds on the reference map, across all species
L-Glutamate; 2-Oxoglutarate; L-Aspartate; 5-Phospho-alpha-D-ribose 1-diphosphate; L-Histidine; Carnosine; Histamine; N-Formimino-L-glutamate; Urocanate; L-Histidinol; N-Formyl-L-aspartate; N-Formyl-L-glutamate; L-Histidinol phosphate; N(pi)-Methyl-L-histidine; beta-Alanyl-N(pi)-methyl-L-histidine; 3-(Imidazol-4-yl)-2-oxopropyl phosphate; L-Histidinal; 1-(5-Phospho-D-ribosyl)-ATP; Phosphoribosyl-AMP; Imidazole-4-acetate; Imidazol-5-yl-pyruvate; N-Formimino-L-aspartate; 4-Imidazolone-5-propanoate; 1-(5-Phosphoribosyl)imidazole-4-acetate; D-erythro-1-(Imidazol-4-yl)glycerol 3-phosphate; 1-(5'-Phosphoribosyl)-5-amino-4-imidazolecarboxamide; 5-(5-Phospho-D-ribosylaminoformimino)-1-(5-phosphoribosyl)-imidazole-4-carboxamide; N-(5'-Phospho-D-1'-ribulosylformimino)-5-amino-1-(5''-phospho-D-ribosyl)-4-imidazolecarboxamide; N-Methylhistamine; Imidazole-4-acetaldehyde; (1-Ribosylimidazole)-4-acetate; 4-Imidazolone-5-acetate; 4-(beta-Acetylaminoethyl)imidazole; Hydantoin-5-propionate; Imidazole lactate; Ergothioneine; Thiourocanic acid; 4-Oxoglutaramate; Hercynine; Methylimidazole acetaldehyde; Methylimidazoleacetic acid; N-Carbamyl-L-glutamate; Isoglutamine; Formylisoglutamine; Dihydrourocanate; S-(Hercyn-2-yl)-L-cysteine S-oxide; gamma-L-Glutamyl-S-(hercyn-2-yl)-L-cysteine S-oxide

## Modules complete in this genome
  Histidine biosynthesis, PRPP => histidine (M00026)
  Histidine degradation, histidine => N-formiminoglutamate => glutamate (M00045)

## Related pathways
  Pentose phosphate pathway; Purine metabolism; Alanine, aspartate and glutamate metabolism
